PpGpp biosynthesis in Pseudomonas syringae pv. syringae B728a

Class: Purine metabolism. Proteins placed by automatic annotation (unreviewed entries).

Sub-pathway: ppGpp from GDP
Step 1 of 1: guanosine-3',5'-bis(diphosphate) 3'-diphosphatase (EC 3.1.7.2). Genes: Psyr_0209 (Q4ZZZ0)
  guanosine 3',5'-bis(diphosphate) + H2O = GDP + diphosphate + H(+) [RHEA:14253]
